DNA damage response > homologous recombination repair (HR) > DNA resection MRE11-RAD50-NBS1 (MRN) complex > component MRE11
Oropetium thomaeum, MapMan bin assignment (PLAZA 5.0)

Identifier: 14.3.3.1
Parent bin: DNA damage response > homologous recombination repair (HR) > DNA resection MRE11-RAD50-NBS1 (MRN) complex

Genes assigned to this bin (1):
- Ot_Chr6_g01810
